Organism: Acinetobacter baumannii. Proteins placed by automatic annotation (unreviewed entries).

Sub-pathway: phosphatidylethanolamine from CDP-diacylglycerol
Step 2 of 2: phosphatidylserine decarboxylase (EC 4.1.1.65). Genes: psd (ABUW_0103, A0A086HWV2)
  a 1,2-diacyl-sn-glycero-3-phospho-L-serine + H(+) = a 1,2-diacyl-sn-glycero-3-phosphoethanolamine + CO2 [RHEA:20828]

Pathway: phosphatidylethanolamine biosynthesis (phospholipid metabolism) in Acinetobacter baumannii.
